Abscisic acid (ABA) mediated signaling

Organism: Arabidopsis halleri
Source: Plant Reactome R-AHA-3899351; GO: abscisic acid-activated signaling pathway (GO:0009738)

Inferred computationally, by protein orthology, from the curated rice pathway; names of forms and residue numbers follow that pathway's proteins.

Parent pathway: ABA biosynthesis and mediated signaling; Response to Drought; HSFA7/ HSFA6B-regulatory network-induced by drought and ABA.; Response to salinity

Steps (the source gives no order; links and order are inferred where one step's product is used by another):

(1) SnRK2 + ATP => phospho-SnRK2 + ADP
ATP + Homologues of SnRK2-like -> ADP + Homologues of phospho-SnRK2 like
Location: cytosol
Catalysed by: Homologues of SnRK2-like, protein kinase activity
Where:
  Homologues of SnRK2-like = any of g07267, g14992, g00547
  Homologues of phospho-SnRK2 like = any of phospho-g07267, phospho-g14992, phospho-g00547
  phospho-g07267: with phosphorylated residue
  phospho-g14992: with phosphorylated residue
  phospho-g00547: with phosphorylated residue
Next: step 3

(2) CPK6-like + 6 Ca++ -> activated CPK6-like
4 Ca2+ + Homologues of CPK6 like -> Activated CPK6 like
Location: cytosol
Negative regulators: PP2C
Where:
  Homologues of CPK6 like = any of g02700, g00383, g22209
  Activated CPK6 like = complex of 4 Ca2+, Homologues of CPK6 like
  PP2C = any of Homologues of PP2C-30, Homologues of PP2C-like
  Homologues of PP2C-30 = any of g11054, g05897, g02401, g06972
  Homologues of PP2C-like = any of g25935, g04035, g25936
Next: step 3

(3) SLAC1-like + ATP => phospho-SLAC1-like + ATP
ATP [cytosol] + g04829 [plasma membrane] -> ADP [cytosol] + phospho-g04829 [plasma membrane]
Catalysed by: Homologues of phospho-SnRK2 like [cytosol], protein kinase activity
Activators (+): Activated CPK6 like [cytosol]
Where:
  phospho-g04829: with phosphorylated residue

(4) PP2C and SAPK8 form an PP2C:SAPK8 complex
PP2C + Homologues of SnRK2-like -> PP2C:SnRK2 heterodimer
Location: cytosol
Where:
  PP2C:SnRK2 heterodimer = complex of PP2C, Homologues of SnRK2-like

(5) KAT1-like + ATP -> phospho-KAT1-like + ADP
Homologues of KAT1 like [plasma membrane] + ATP [cytosol] -> ADP [cytosol] + Homologues of phospho KAT1 like [plasma membrane]
Where:
  Homologues of KAT1 like = any of g07676, g22590
  Homologues of phospho KAT1 like = any of phospho-g07676, phospho-g22590
  phospho-g07676: with phosphorylated residue
  phospho-g22590: with phosphorylated residue

Genes (16): g00383, g00547, g02401, g02700, g04035, g04829, g05897, g06972, g07267, g07676, g11054, g14992, g22209, g22590, g25935, g25936